One subsystem of Path2Models BMID000000140306, a genome-scale metabolic model of Paenibacillus terrae (strain HPL-003): 7 reactions and 5 genes.
The model assigns no subsystems; reactions are grouped by the KEGG pathway of their KEGG reaction, so a group may be only a fragment of its pathway. Arrows are two-way because the pipeline did not curate directions.

reaction | equation | compartment | EC | gene rule | PMID
4-aminobutanal:NAD+ 1-oxidoreductase | H2O + 4-ammoniobutanal + NAD(+) ⇌ 2 H(+) + NADH(2-) + 4-aminobutanoate | intracellular | 1.2.1.-, 1.2.1.19, 1.2.1.3 | HPL003_12950 | -
3-Oxopropanoate:NAD+ oxidoreductase (decarboxylating, CoA-acetylating) | CoA + 3-oxopropanoate + NAD(+) ⇌ NADH(2-) + CO(2) + acetyl-CoA(4-) | intracellular | 1.2.1.-, 1.2.1.18, 1.2.1.27 | HPL003_12850 | -
3-Oxopropanoate:NADP+ oxidoreductase (decarboxylating, CoA-acetylating) | CO(2) + acetyl-CoA(4-) + NADPH ⇌ CoA + 3-oxopropanoate + NADP(+) | intracellular | 1.2.1.-, 1.2.1.18 | HPL003_12850 | -
L-aspartate 1-carboxy-lyase (beta-alanine-forming) | H(+) + L-aspartate(1-) ⇌ CO(2) + beta-alanine zwitterion | intracellular | 4.1.1.11, 4.1.1.15 | HPL003_23235 | -
(R)-Pantoate:beta-alanine ligase (AMP-forming) | H(+) + diphosphate(3-) + AMP + (R)-pantothenate ⇌ beta-alanine zwitterion + ATP + (R)-pantoate | intracellular | 6.3.2.1 | HPL003_23240 | -
3-aminopropanal:NAD+ oxidoreductase | H2O + 3-ammoniopropanal + NAD(+) ⇌ 2 H(+) + NADH(2-) + beta-alanine zwitterion | intracellular | 1.2.1.-, 1.2.1.19, 1.2.1.3, 1.2.1.5, 1.2.1.8 | HPL003_12950 | -
S-adenosylmethioninamine:spermidine 3-aminopropyltransferase | H(+) + 5'-S-methyl-5'-thioadenosine + spermine(4+) ⇌ spermidine(3+) + S-adenosylmethioninaminium | intracellular | 2.5.1.16, 2.5.1.22 | HPL003_08065 | -

Subsystem: beta-Alanine metabolism